EMBL GEMs Microtetraspora glauca NBRC 14761: genome-scale metabolic model of Microtetraspora glauca NBRC 14761
Built automatically with CarveMe from the RefSeq genome (Machado et al. 2018, PMID 30192979).

The model has 1877 reactions, 1294 metabolites and 1193 genes. Metabolites by compartment: cytosol 879, extracellular space 210, periplasm 205.
The model file names no subsystems; reactions are grouped by the subsystem or pathway that their identifiers have in BiGG, VMH, KEGG or MetaCyc, so a group may be only a fragment of its pathway.

Subsystems (reactions, genes):
- Exchange and demand reactions: 211, 0
- Transport, Inner Membrane: 142, 121
- Cofactor and Prosthetic Group Biosynthesis: 137, 133
- Nucleotide Salvage Pathway: 106, 82
- Alternate Carbon Metabolism: 105, 124
- Transport: 101, 114
- Cell Envelope Biosynthesis: 101, 49
- Glycerophospholipid metabolism: 89, 20
- Transport, Outer Membrane Porin: 89, 4
- Membrane Lipid Metabolism: 51, 38
- Inorganic Ion Transport and Metabolism: 43, 33
- Arginine and proline metabolism: 41, 45
- Transport, extracellular: 34, 24
- Murein Recycling: 26, 23
- Reactions with no subsystem: 25, 16
- Oxidative Phosphorylation: 25, 42
- Glycolysis / Gluconeogenesis: 22, 36
- Valine, leucine, and isoleucine metabolism: 21, 25
- Purine and Pyrimidine Biosynthesis: 21, 30
- Methionine Metabolism: 20, 15
- Transport, Outer Membrane: 19, 3
- Tyrosine, Tryptophan, and Phenylalanine Metabolism: 19, 26
- Aromatic Compounds Degradation, Toluene Pathway: 17, 6
- Histidine metabolism: 16, 21
- Folate Metabolism: 14, 12
- Pyruvate metabolism: 13, 16
- Threonine and Lysine Metabolism: 13, 20
- Amino acids and related molecules: 12, 11
- Citric Acid Cycle: 12, 19
- Aromatic Compounds Degradation, B Ketoadipate pathway: 11, 15
- Pentose phosphate pathway: 11, 13
- Cysteine Metabolism: 10, 20
- Murein Biosynthesis: 10, 7
- Aromatic Compound degradation: 9, 10
- Carbohydrates and related molecules: 9, 7
- Glycine and Serine Metabolism: 9, 15
- Central Metabolism: 9, 11
- Vitamins and Cofactor Biosynthesis: 8, 7
- Phosphate and sulfur: 8, 2
- Tyrosine metabolism: 7, 7
- Nitrogen metabolism: 7, 9
- Anaplerotic Reactions: 7, 10
- 4 hydroxyphenylacetate catabolism: 6, 9
- PHAs Metabolism: 6, 1
- Alanine and Aspartate Metabolism: 6, 10
- Redox Metabolism: 6, 10
- Lysine metabolism: 6, 6
- Glutamate metabolism: 6, 12
- Nucleotides and nucleic acids: 5, 1
- Lipids: 5, 5
- Sulfur metabolism: 5, 3
- Valine, leucine and isoleucine degradation: 5, 3
- Fatty acid activation: 5, 9
- Energy Metabolism: 5, 8
- Glucan Metabolism: 5, 4
- Butanoate metabolism: 4, 5
- Pentose and glucuronate interconversions: 4, 3
- TCA cycle: 4, 8
- Amino Acid Metabolism: 4, 6
- Methylglyoxal Metabolism: 4, 10
- Membrane bioenergetics: 4, 7
- Polyprenyl Metabolism: 4, 1
- Pyrimidine metabolism: 4, 3
- Fructose and mannose metabolism: 4, 5
- Galactose metabolism: 4, 2
- Xylan Metabolism: 4, 4
- Aromatic Acid Breakdown: 3, 3
- Fatty Acid Degradation: 3, 10
- Propanoate metabolism: 3, 14
- Nucleotide Metabolism: 3, 5
- Glycine, serine and threonine metabolism: 3, 6
- Starch and sucrose metabolism: 3, 4
- Cellulose Metabolism: 3, 1
- Fatty Acid Metabolism: 3, 4
- Glyoxylate and dicarboxylate metabolism: 3, 7
- Glyoxylate Metabolism: 3, 2
- Putative Transporters: 3, 1
- Glycine, serine, alanine, and threonine metabolism: 3, 4
- Mannan Metabolism: 3, 1
- Glycolysis: 2, 2
- Nucleotides: 2, 3
- Purine synthesis: 2, 1
- Glycerolipid metabolism: 2, 3
- Alternate Carbon and Nitrogen source, Amines and Polyamines Metabolism: 2, 4
- Other Amino Acid Metabolism: 2, 2
- Secondary transporters: 2, 1
- Folate biosynthesis: 2, 1
- Riboflavin metabolism: 2, 2
- Channel-type facilitator: 2, 2
- Laminarine Metabolism: 2, 3
- Sugar Metabolism: 2, 2
- NAD Metabolism: 2, 1
- Biomass and maintenance functions: 2, 3
- Gluconeogenesis: 2, 4
- Cofactor Metabolism: 2, 2
- Ubiquinone and other terpenoid-quinone biosynthesis: 1, 1
- Benzoate degradation: 1, 3
- Aminosugars metabolism: 1, 1
- Carbohydrate Metabolism: 1, 0
- Coenzymes and prosthetic groups: 1, 0
- IMP Biosynthesis: 1, 3
- Ubiquinone Biosynthesis: 1, 1
- ATP-driven transport: 1, 3
- UTP/CTP de novo Synthesis: 1, 1
- Methane metabolism: 1, 2
- Respiratory chain: 1, 2
- One carbon pool by folate: 1, 1
- Glutathione metabolism: 1, 1
- Terpenoid backbone biosynthesis: 1, 2
- Inositol phosphate metabolism: 1, 1
- 1 2 Propanediol Catabolism: 1, 1
- Inositol Metabolism: 1, 1
- Nicotinate and nicotinamide metabolism: 1, 1
- Purine metabolism: 1, 1
- Other: 1, 0
- Nitrite metabolism: 1, 1
- CoA Biosynthesis: 1, 1
- Vitamin B6 metabolism: 1, 2
- Pyridoxine Metabolism: 1, 2
- Alternate Carbon source: 1, 0
- Oxidoreduction of electron transfer metabolites: 1, 1
- Lipopolysaccharide biosynthesis: 1, 1
- Cofactor and Prosthetic Group Metabolism: 1, 5
- Thiamine metabolism: 1, 1
- Tryptophan metabolism: 1, 4
- UREA CYCLE: 1, 5

Biomass reaction Biomass reaction: 0.000215957 10-Formyltetrahydrofolate + 0.497466 L-Alanine + 0.000215957 S-Adenosyl-L-methionine + 0.286451 L-Arginine + 0.233442 L-Asparagine + 0.233442 L-Aspartate + 52.4155 ATP + 0.00504062 Calcium + 0.00504062 Chloride + 0.000557809 Coenzyme A + 9.68419e-05 Co2+ + 0.129292 CTP + 0.000686609 Cu2+ + 0.0886878 L-Cysteine + 0.0253397 DATP + 0.0261638 DCTP + 0.0261638 DGTP + 0.0253397 DTTP + 0.000215957 Flavin adenine dinucleotide oxidized + 0.00650293 Fe2+ + 0.00756142 Fe3+ + 0.254849 L-Glutamine + 0.254849 L-Glutamate + 0.59329 Glycine + 0.208303 GTP + 47.0666 H2O + 0.0917461 L-Histidine + 0.281354 L-Isoleucine + 0.189029 Potassium + 0.436303 L-Leucine + 0.332324 L-Lysine + 0.148832 L-Methionine + 0.00840103 Magnesium + 0.000215957 5,10-Methylenetetrahydrofolate + 0.000669178 Mn2+ + 9.68419e-05 Menaquinol 8 + 0.00177318 Nicotinamide adenine dinucleotide + 0.000432883 Nicotinamide adenine dinucleotide phosphate + 0.179414 L-Phenylalanine + 0.214074 L-Proline + 0.000215957 Pyridoxal 5'-phosphate + 0.000215957 Riboflavin + 0.208977 L-Serine + 0.004201 Sulfate + 0.000215957 5,6,7,8-Tetrahydrofolate + 0.000215957 Thiamine diphosphate + 0.245675 L-Threonine + 0.0550478 L-Tryptophan + 0.133541 L-Tyrosine + 0.0968419 Undecaprenyl-diphospho-N-acetylmuramoyl-(N-acetylglucosamine)-L-ala-D-glu-meso-2,6-diaminopimeloyl-D-ala-D-ala + 0.139553 UTP + 0.409798 L-Valine + 0.000330231 Zinc => 52.2462 ADP + 52.2462 H+ + 52.242 Phosphate + 0.749462 Diphosphate